Organism: Aspergillus tanneri. Proteins placed by automatic annotation (unreviewed entries).

Sub-pathway: UDP-alpha-D-glucuronate from UDP-alpha-D-glucose
Step 1 of 1: UDP-glucose 6-dehydrogenase (EC 1.1.1.22). Genes: EYZ11_007371 (A0A4S3JDJ4)
  UDP-alpha-D-glucose + 2 NAD(+) + H2O = UDP-alpha-D-glucuronate + 2 NADH + 3 H(+) [RHEA:23596]

Pathway: UDP-alpha-D-glucuronate biosynthesis (nucleotide-sugar biosynthesis) in Aspergillus tanneri.
